Organism: Corynebacterium frankenforstense DSM 45800. Proteins placed by automatic annotation (unreviewed entries).

Sub-pathway: GMP from XMP (L-Gln route)
Step 1 of 1: GMP synthase (glutamine-hydrolyzing) (EC 6.3.5.2). Genes: guaA (CFRA_02465, A0A1L7CR55)
  XMP + L-glutamine + ATP + H2O = GMP + L-glutamate + AMP + diphosphate + 2 H(+) [RHEA:11680]

Pathway: GMP biosynthesis (purine metabolism) in Corynebacterium frankenforstense DSM 45800.
